Organism: Pseudomonas anguilliseptica. Proteins placed by automatic annotation (unreviewed entries).

Member: mannuronan 5-epimerase (EC 5.1.3.37). Genes: SAMN05421553_0616 (A0A1H4R9D0), SAMN05421553_1855 (A0A1H4X5R3)
  [(1->4)-beta-D-mannuronosyl](n) = [alginate](n) [RHEA:45572]
Other members. Genes: SAMN05421553_0617 (A0A1H4R9L6), SAMN05421553_0621 (A0A1H4RAF4), SAMN05421553_0619 (A0A1H4RAG0), SAMN05421553_0620 (A0A1H4RAG8), SAMN05421553_1852 (A0A1H4X589), SAMN05421553_1853 (A0A1H4X5W1), SAMN05421553_1850 (A0A1H4X7S7), SAMN05421553_1851 (A0A1H4X7Y8)

Pathway: alginate biosynthesis (glycan biosynthesis) in Pseudomonas anguilliseptica.
